MapMan bin: Vesicle trafficking > post-Golgi trafficking > vesicle tethering > RAB5-RAB7-dependent pathway > MON1-CCZ1 RAB7 nucleotide exchange factor complex
Species: Davidia involucrata
Database: MapMan bin assignment (PLAZA 5.0)
Identifier: 22.3.4.5.5
Parent bin: Vesicle trafficking > post-Golgi trafficking > vesicle tethering > RAB5-RAB7-dependent pathway
Child terms with annotated genes: Vesicle trafficking > post-Golgi trafficking > vesicle tethering > RAB5-RAB7-dependent pathway > MON1-CCZ1 RAB7 nucleotide exchange factor complex > component MON1/SAND (2); Vesicle trafficking > post-Golgi trafficking > vesicle tethering > RAB5-RAB7-dependent pathway > MON1-CCZ1 RAB7 nucleotide exchange factor complex > component CCZ1 (3)

Vesicle trafficking > post-Golgi trafficking > vesicle tethering > RAB5-RAB7-dependent pathway > MON1-CCZ1 RAB7 nucleotide exchange factor complex > component MON1/SAND (2):
Dinv09884, Dinv32740

Vesicle trafficking > post-Golgi trafficking > vesicle tethering > RAB5-RAB7-dependent pathway > MON1-CCZ1 RAB7 nucleotide exchange factor complex > component CCZ1 (3):
Dinv00920, Dinv01894, Dinv26372
